# Csa03g017220 targets

Organism: Camelina sativa
Source: PlantRegMap
Method: promoter motif matches that lie in conserved elements or pass the FunTFBS conservation filter

Targets with a functional binding site (FunTFBS) (10):
Csa02g075840, Csa05g006630, Csa05g034070, Csa05g038670, Csa06g025520, Csa09g071520, Csa11g041790, Csa13g010420, Csa15g076470, Csa16g031900
